2-deoxy-D-ribose 1-phosphate degradation in Enorma shizhengliae

Class: Carbohydrate degradation. Proteins placed by automatic annotation (unreviewed entries).

Sub-pathway: D-glyceraldehyde 3-phosphate and acetaldehyde from 2-deoxy-alpha-D-ribose 1-phosphate
Step 2 of 2: deoxyribose-phosphate aldolase (EC 4.1.2.4). Genes: deoC (GJE22_00165, A0A7K0G5F3), deoC (GJE22_09125, A0A7K0GA90)
  2-deoxy-D-ribose 5-phosphate = D-glyceraldehyde 3-phosphate + acetaldehyde [RHEA:12821]
